Fusobacterium nucleatum KCOM3457
================================

Carbohydrate-active enzymes of this genome, by CAZy family (locus or protein name [GenBank protein]).
Taxonomy ID: 851
Lineage: cellular organisms; Bacteria; Fusobacteriati; Fusobacteriota; Fusobacteriia; Fusobacteriales; Fusobacteriaceae; Fusobacterium
Glycoside Hydrolases (GH) in 5 proteins; GlycosylTransferases (GT) in 28 proteins; Carbohydrate Esterases (CE) in 5 proteins; Carbohydrate-Binding Modules (CBM) in 3 proteins

GH73 (1): KST90_01465 [WYA03539.1]
GH77 (1): KST90_04630 (MalQ) [WYA04120.1]
GH191 (1): KST90_06880 [WYA02807.1]
GT2 (4): KST90_01025 [WYA03453.1]; KST90_01665 [WYA03578.1]; KST90_03605 [WYA03930.1]; KST90_07155 [WYA02858.1]
GT4 (4): KST90_07165 [WYA02860.1]; KST90_00970 [WYA03443.1]; KST90_00560 [WYA03370.1]; KST90_06865 (PelF) [WYA02804.1]
GT4+CE4 (1): KST90_06905 [WYA02812.1]
GT5 (1): KST90_04655 [WYA04125.1]
GT9 (6): KST90_03595 [WYA03928.1]; KST90_03585 [WYA03926.1]; KST90_04030 [WYA04011.1]; KST90_03600 [WYA03929.1]; KST90_07175 [WYA02862.1]; KST90_01000 [WYA03449.1]
GT19 (1): KST90_05890 (LpxB) [WYA02631.1]
GT28 (1): KST90_07935 (MurG) [WYA03004.1]
GT30 (1): KST90_01375 (TrmB) [WYA03521.1]
GT32 (1): KST90_07145 [WYA02856.1]
GT35 (1): KST90_04635 [WYA04121.1]
GT51 (2): KST90_05960 (PbpC) [WYA02645.1]; KST90_03680 [WYA03944.1]
GT104 (1): KST90_05340 (EarP) [WYA02526.1]
GT119 (2): KST90_09385 [WYA03241.1]; KST90_03890 (RodA) [WYA03984.1]
GT121 (1): KST90_07130 [WYA02853.1]
GTnc (1): KST90_00980 [WYA03445.1]
CE4 (2): KST90_07150 [WYA02857.1]; KST90_07160 [WYA02859.1]
CE9 (1): KST90_03370 (NagA) [WYA03887.1]
CE11 (1): KST90_05910 (LpxC) [WYA02635.1]
CBM48+GH13 (2): KST90_04940 [WYA02448.1]; KST90_04640 (GlgB) [WYA04122.1]
CBM50+CBM50 (1): KST90_02985 [WYA03812.1]